XMP biosynthesis via salvage pathway in Neptunomonas japonica JAMM 1380

Class: Purine metabolism. Proteins placed by automatic annotation (unreviewed entries).

Sub-pathway: XMP from xanthine
Step 1 of 1: xanthine phosphoribosyltransferase (EC 2.4.2.22); hypoxanthine phosphoribosyltransferase (EC 2.4.2.8). Genes: gpt (NEJAP_3709, A0A7R6PS66)
  XMP + diphosphate = xanthine + 5-phospho-alpha-D-ribose 1-diphosphate [RHEA:10800]
  IMP + diphosphate = hypoxanthine + 5-phospho-alpha-D-ribose 1-diphosphate [RHEA:17973]
  GMP + diphosphate = guanine + 5-phospho-alpha-D-ribose 1-diphosphate [RHEA:25424]
